Enzyme classification > EC_4 lyases > EC_4.3 carbon-nitrogen lyase
Aegilops tauschii, MapMan bin assignment (PLAZA 5.0)

Identifier: 50.4.3
Parent bin: Enzyme classification > EC_4 lyases

Genes assigned to this bin (39):
AET0Gv20017600, AET0Gv20049300, AET0Gv20054600, AET0Gv20055800, AET0Gv20059200, AET0Gv20060700, AET0Gv20061400, AET0Gv20064100, AET0Gv20066200, AET0Gv20068400, AET0Gv20068800, AET0Gv20072600, AET0Gv20105000, AET1Gv20521800, AET2Gv20144200, AET2Gv20144600, AET2Gv20144700, AET2Gv20354800, AET2Gv20592800, AET3Gv20623500, AET3Gv20714500, AET3Gv20714600, AET3Gv21157200, AET4Gv20548000, AET5Gv20483400,
AET5Gv20483500, AET5Gv20885100, AET5Gv20907000, AET7Gv20214200, AET7Gv20214500, AET7Gv20214800, AET7Gv20214900, AET7Gv20353300, AET7Gv20353900, AET7Gv20354900, AET7Gv20355000, AET7Gv20355500, AET7Gv20971100, AET7Gv20971500
